Lysine biosynthesis in Leadbetterella byssophila DSM 17132

Genome GCF_000166395.1 (Bacteroidota); 11 of 12 orthologous groups present.

- MetL1, Aspartate kinase (COG0527; EC 2.7.2.4): LBYS_RS03115 (WP_013407445.1, 819 aa), LBYS_RS10210 (WP_013408798.1, 444 aa)
- Asd, Aspartate-semialdehyde dehydrogenase (COG0136; EC 1.2.1.11): LBYS_RS13240 (WP_013409355.1, 330 aa)
- DapA, 4-hydroxy-tetrahydrodipicolinate synthase (COG0329; EC 4.3.3.7): LBYS_RS01205 (WP_013407094.1, 293 aa), LBYS_RS05380 (WP_013407862.1, 299 aa), LBYS_RS08825 (WP_013408530.1, 306 aa), LBYS_RS09375 (WP_013408638.1, 298 aa)
- DapB, 4-hydroxy-tetrahydrodipicolinate reductase (COG0289; EC 1.17.1.8): LBYS_RS04615 (WP_013407724.1, 241 aa)
- DapD, Tetrahydrodipicolinate N-succinyltransferase (COG2171; EC 2.3.1.117): LBYS_RS04565 (WP_013407714.1, 272 aa)
- AbgB, N-acetyldiaminopimelate deacetylase (COG1473; EC 3.5.1.47): LBYS_RS06135 (WP_013408006.1, 433 aa), LBYS_RS06980 (WP_013408167.1, 391 aa)
- DapF, Diaminopimelate epimerase (COG0253; EC 5.1.1.7): LBYS_RS17020 (WP_013410083.1, 250 aa)
- LysA, Diaminopimelate decarboxylase (COG0019; EC 4.1.1.20): LBYS_RS06990 (WP_013408169.1, 379 aa), LBYS_RS19030 (WP_041823445.1, 402 aa)
- ARO8, 2-aminoadipate aminotransferase (COG1167; EC 2.6.1.39): LBYS_RS05350 (WP_013407857.1, 469 aa), LBYS_RS05390 (WP_013407864.1, 473 aa), LBYS_RS09920 (WP_013408738.1, 464 aa)
- LysX, LysW-2-aminoadipate ligase (COG0189; EC 6.3.2.43): LBYS_RS05625 (WP_013407906.1, 328 aa), LBYS_RS17545 (WP_013410184.1, 293 aa)
- Saccharopine reductase, EC 1.5.1.10 (COG1748): LBYS_RS07665 (WP_013408299.1, 403 aa), LBYS_RS15705 (WP_013409828.1, 353 aa)
Not found in this genome: Lys2b (COG3320)
